L-proline biosynthesis in Daphnia magna

Class: Amino-acid biosynthesis. Proteins placed by automatic annotation (unreviewed entries).

Sub-pathway: L-glutamate 5-semialdehyde from L-glutamate
Step 2 of 2: glutamate-5-semialdehyde dehydrogenase (EC 1.2.1.41); glutamate 5-kinase (EC 2.7.2.11). Genes: APZ42_022327 (A0A164VF01)
  L-glutamate 5-semialdehyde + phosphate + NADP(+) = L-glutamyl 5-phosphate + NADPH + H(+) [RHEA:19541]
  L-glutamate + ATP = L-glutamyl 5-phosphate + ADP [RHEA:14877]

Sub-pathway: L-glutamate 5-semialdehyde from L-ornithine
Step 1 of 1: ornithine aminotransferase (EC 2.6.1.13). Genes: APZ42_011795 (A0A162T0I9)
  a 2-oxocarboxylate + L-ornithine = L-glutamate 5-semialdehyde + an L-alpha-amino acid [RHEA:13877]

Sub-pathway: L-proline from L-glutamate 5-semialdehyde
Step 1 of 1: pyrroline-5-carboxylate reductase (EC 1.5.1.2). Genes: APZ42_016440 (A0A0P5MRH3), APZ42_012624 (A0A162RMK3)
  L-proline + NAD(+) = (S)-1-pyrroline-5-carboxylate + NADH + 2 H(+) [RHEA:14105]
  L-proline + NADP(+) = (S)-1-pyrroline-5-carboxylate + NADPH + 2 H(+) [RHEA:14109]
